Regulon: ERF7 targets
Species: Arabidopsis thaliana
Database: PlantRegMap
Transcription factor gene: AT3G20310
Family: ERF
Product: ethylene response factor 7
Method: promoter scan with the factor's binding motif, no further support

Genes with the motif in their promoter (1780):
2-Cys Prx B, 5PTASE13, AAC2, AACT1, AAE5, AAP8, ABCB13, ABCE1, ABCE3, ABCG32, ACA4, ACD5, ACP1, ACP5, ACX2, ADR1, ADR1-L1, AER, AFP2, AGD1, AGL26, AGP10, AGP17, AGP40, AGP5,
AIRP1, AKR4C11, AKRP, ALMT9, ALPHA-VPE, AMT1;4, AOX2, APK, APPR6, ARFA1F, ARFC1, ARI10, ARI12, ARK2, ARP6, ASG2, ASG3, ASG4, ASHH1, ASPGA1, AT1G01250, AT1G01390, AT1G01448, AT1G01725, AT1G01870,
AT1G01880, AT1G02070, AT1G02180, AT1G02190, AT1G02330, AT1G02830, AT1G03180, AT1G03687, AT1G03910, AT1G04150, AT1G04300, AT1G04470, AT1G04910, AT1G04985, AT1G05280, AT1G05562, AT1G05925, AT1G05930, AT1G05970, AT1G05980, AT1G06002, AT1G06540, AT1G06630, AT1G06760, AT1G06960,
AT1G07820, AT1G07830, AT1G07990, AT1G08592, AT1G08750, AT1G09483, AT1G09490, AT1G09520, AT1G09730, AT1G10320, AT1G10652, AT1G11230, AT1G11630, AT1G11710, AT1G11990, AT1G12020, AT1G12180, AT1G12230, AT1G12800, AT1G12845, AT1G13030, AT1G13650, AT1G13780, AT1G13910, AT1G14780,
AT1G14940, AT1G15125, AT1G15165, AT1G15175, AT1G15180, AT1G15410, AT1G15710, AT1G15790, AT1G16100, AT1G16210, AT1G16220, AT1G16350, AT1G16445, AT1G16570, AT1G17340, AT1G17520, AT1G17850, AT1G17860, AT1G18540, AT1G18610, AT1G19290, AT1G19400, AT1G19460, AT1G19485, AT1G19620,
AT1G19660, AT1G19960, AT1G20300, AT1G20410, AT1G20420, AT1G20490, AT1G21000, AT1G21320, AT1G21864, AT1G21950, AT1G22080, AT1G22882, AT1G23100, AT1G23440, AT1G23465, AT1G23680, AT1G23935, AT1G23950, AT1G23970, AT1G24140, AT1G24290, AT1G24388, AT1G24560, AT1G24735, AT1G24996,
AT1G25025, AT1G25097, AT1G25112, AT1G25300, AT1G26470, AT1G26976, AT1G27008, AT1G27090, AT1G27200, AT1G27385, AT1G27420, AT1G27430, AT1G27470, AT1G27480, AT1G27520, AT1G27860, AT1G27870, AT1G27880, AT1G28304, AT1G28530, AT1G28760, AT1G29355, AT1G29630, AT1G29680, AT1G30925,
AT1G31150, AT1G31730, AT1G31790, AT1G31840, AT1G32030, AT1G32225, AT1G32290, AT1G32520, AT1G32530, AT1G32810, AT1G33080, AT1G33120, AT1G33490, AT1G33500, AT1G33710, AT1G33840, AT1G33940, AT1G34010, AT1G34110, AT1G34150, AT1G34160, AT1G34315, AT1G35170, AT1G35617, AT1G35900,
AT1G36050, AT1G36070, AT1G36078, AT1G36095, AT1G36150, AT1G36230, AT1G36730, AT1G36732, AT1G36925, AT1G37000, AT1G38950, AT1G43310, AT1G43580, AT1G43860, AT1G44542, AT1G44770, AT1G44990, AT1G45015, AT1G45160, AT1G47340, AT1G47497, AT1G47578, AT1G47790, AT1G47800, AT1G47915,
AT1G48190, AT1G48200, AT1G48210, AT1G48230, AT1G48510, AT1G48580, AT1G48700, AT1G48980, AT1G49245, AT1G49380, AT1G49610, AT1G50350, AT1G50380, AT1G50530, AT1G50740, AT1G50890, AT1G51172, AT1G51310, AT1G51380, AT1G51650, AT1G52110, AT1G52550, AT1G53080, AT1G53282, AT1G53285,
AT1G53780, AT1G53785, AT1G54355, AT1G54770, AT1G54930, AT1G55000, AT1G55030, AT1G55090, AT1G55365, AT1G55535, AT1G55590, AT1G55625, AT1G55630, AT1G55880, AT1G55890, AT1G56130, AT1G56140, AT1G56612, AT1G57540, AT1G57610, AT1G57630, AT1G57690, AT1G57730, AT1G58150, AT1G58220,
AT1G60095, AT1G60130, AT1G61020, AT1G61690, AT1G61700, AT1G61920, AT1G62130, AT1G62225, AT1G62422, AT1G62780, AT1G63280, AT1G63340, AT1G63390, AT1G63400, AT1G65032, AT1G65070, AT1G65080, AT1G65950, AT1G66045, AT1G66250, AT1G66440, AT1G66450, AT1G66650, AT1G66790, AT1G67300,
AT1G67580, AT1G67620, AT1G67890, AT1G68238, AT1G68280, AT1G68340, AT1G68440, AT1G68980, AT1G69020, AT1G69900, AT1G70220, AT1G70250, AT1G70430, AT1G70450, AT1G70581, AT1G71420, AT1G71430, AT1G71490, AT1G71528, AT1G71730, AT1G71740, AT1G71760, AT1G72120, AT1G72130, AT1G72175,
AT1G72190, AT1G72500, AT1G72810, AT1G72855, AT1G73325, AT1G73380, AT1G73460, AT1G73550, AT1G73560, AT1G73710, AT1G73820, AT1G73875, AT1G74290, AT1G74330, AT1G74370, AT1G74390, AT1G74400, AT1G74780, AT1G74929, AT1G75370, AT1G75920, AT1G76170, AT1G76405, AT1G76728, AT1G76954,
AT1G76960, AT1G76965, AT1G77122, AT1G77200, AT1G77340, AT1G77350, AT1G77370, AT1G77420, AT1G77500, AT1G77540, AT1G77750, AT1G77780, AT1G78070, AT1G78265, AT1G78280, AT1G78400, AT1G78840, AT1G78915, AT1G79075, AT1G79210, AT1G79220, AT1G80130, AT1G80470, AT1G80620, AT2G01050,
AT2G01310, AT2G01422, AT2G01554, AT2G02061, AT2G02440, AT2G03010, AT2G03240, AT2G03822, AT2G04235, AT2G04340, AT2G04378, AT2G04390, AT2G05220, AT2G05752, AT2G05760, AT2G06000, AT2G06166, AT2G06555, AT2G06667, AT2G06845, AT2G07213, AT2G07363, AT2G07521, AT2G07835, AT2G10020,
AT2G10602, AT2G10608, AT2G10920, AT2G10921, AT2G11773, AT2G13440, AT2G13463, AT2G14700, AT2G15042, AT2G15292, AT2G15320, AT2G15450, AT2G15460, AT2G15470, AT2G15610, AT2G15630, AT2G15670, AT2G16019, AT2G16020, AT2G16340, AT2G16460, AT2G16490, AT2G17170, AT2G17970, AT2G18210,
AT2G18465, AT2G18740, AT2G18770, AT2G18850, AT2G18917, AT2G19060, AT2G19180, AT2G19260, AT2G19280, AT2G19572, AT2G19850, AT2G19940, AT2G20470, AT2G20597, AT2G20619, AT2G20635, AT2G20830, AT2G21090, AT2G21237, AT2G22030, AT2G22360, AT2G22460, AT2G23348, AT2G24280, AT2G24395,
AT2G24440, AT2G24580, AT2G24780, AT2G24990, AT2G25310, AT2G25430, AT2G25697, AT2G25800, AT2G26210, AT2G26380, AT2G26620, AT2G27720, AT2G28270, AT2G29590, AT2G29679, AT2G29780, AT2G29800, AT2G29810, AT2G29830, AT2G29860, AT2G30020, AT2G30032, AT2G30150, AT2G30670, AT2G30820,
AT2G31540, AT2G31550, AT2G31620, AT2G31740, AT2G31981, AT2G32000, AT2G32160, AT2G32170, AT2G32179, AT2G32320, AT2G32415, AT2G33160, AT2G34185, AT2G34190, AT2G34350, AT2G35140, AT2G35490, AT2G35637, AT2G35880, AT2G35920, AT2G35970, AT2G36130, AT2G36170, AT2G36570, AT2G36895,
AT2G36930, AT2G37110, AT2G37470, AT2G37478, AT2G37480, AT2G37660, AT2G37680, AT2G37690, AT2G37730, AT2G37960, AT2G38365, AT2G38970, AT2G39000, AT2G39100, AT2G39260, AT2G39270, AT2G39300, AT2G39415, AT2G39640, AT2G39782, AT2G39790, AT2G39975, AT2G40085, AT2G40095, AT2G40205,
AT2G40316, AT2G40450, AT2G40480, AT2G40770, AT2G40780, AT2G41178, AT2G41190, AT2G41650, AT2G41780, AT2G41980, AT2G42230, AT2G42240, AT2G42340, AT2G42450, AT2G42640, AT2G42650, AT2G42920, AT2G43180, AT2G43300, AT2G43340, AT2G43690, AT2G43700, AT2G43880, AT2G43990, AT2G44410,
AT2G44525, AT2G44578, AT2G44640, AT2G44660, AT2G44670, AT2G44700, AT2G44770, AT2G44820, AT2G44940, AT2G45290, AT2G45500, AT2G45685, AT2G45870, AT2G45930, AT2G45940, AT2G45990, AT2G46100, AT2G46190, AT2G46290, AT2G46300, AT2G46420, AT2G46910, AT2G47340, AT2G47380, AT2G47830,
AT2G48121, AT3G01142, AT3G01331, AT3G01513, AT3G01630, AT3G01810, AT3G01930, AT3G01980, AT3G02080, AT3G02340, AT3G02590, AT3G02630, AT3G02710, AT3G03080, AT3G03980, AT3G04440, AT3G04590, AT3G04850, AT3G04854, AT3G05450, AT3G06040, AT3G06280, AT3G06340, AT3G06440, AT3G06970,
AT3G08505, AT3G08520, AT3G08820, AT3G09550, AT3G09670, AT3G09750, AT3G09890, AT3G10060, AT3G10610, AT3G10986, AT3G11250, AT3G11390, AT3G11560, AT3G12502, AT3G12510, AT3G12835, AT3G12965, AT3G13030, AT3G13180, AT3G13190, AT3G13275, AT3G13280, AT3G13440, AT3G13500, AT3G13580,
AT3G13630, AT3G13830, AT3G13882, AT3G14120, AT3G14480, AT3G14670, AT3G14740, AT3G15010, AT3G15351, AT3G15356, AT3G15780, AT3G15940, AT3G17130, AT3G17140, AT3G17430, AT3G17710, AT3G18190, AT3G18230, AT3G18260, AT3G18300, AT3G18350, AT3G18360, AT3G18362, AT3G18530, AT3G18620,
AT3G18880, AT3G19002, AT3G19630, AT3G19740, AT3G20260, AT3G20270, AT3G20430, AT3G20530, AT3G21000, AT3G21295, AT3G21330, AT3G21945, AT3G21960, AT3G21980, AT3G21990, AT3G22345, AT3G22670, AT3G23420, AT3G23550, AT3G23685, AT3G23750, AT3G23760, AT3G23770, AT3G23940, AT3G23970,
AT3G24190, AT3G24200, AT3G24490, AT3G24506, AT3G24516, AT3G24690, AT3G25430, AT3G25490, AT3G25660, AT3G25805, AT3G26020, AT3G26070, AT3G26080, AT3G26147, AT3G26480, AT3G26490, AT3G26747, AT3G26920, AT3G26922, AT3G27600, AT3G27770, AT3G28140, AT3G28193, AT3G28320, AT3G28410,
AT3G28430, AT3G28899, AT3G29036, AT3G29050, AT3G29230, AT3G29280, AT3G29644, AT3G30220, AT3G30320, AT3G30456, AT3G31430, AT3G32200, AT3G32896, AT3G32905, AT3G32920, AT3G32930, AT3G33393, AT3G41761, AT3G42130, AT3G42150, AT3G42310, AT3G42630, AT3G43220, AT3G43583, AT3G44140,
AT3G44150, AT3G44240, AT3G44430, AT3G44630, AT3G44770, AT3G44784, AT3G44830, AT3G44840, AT3G44950, AT3G45110, AT3G45580, AT3G45740, AT3G46050, AT3G46070, AT3G46080, AT3G46360, AT3G47380, AT3G47630, AT3G47890, AT3G48209, AT3G48237, AT3G48800, AT3G48810, AT3G48880, AT3G49130,
AT3G50190, AT3G50250, AT3G50350, AT3G50430, AT3G50650, AT3G50674, AT3G50685, AT3G50835, AT3G50860, AT3G51250, AT3G51265, AT3G51270, AT3G51560, AT3G51570, AT3G51580, AT3G52100, AT3G52360, AT3G52670, AT3G54080, AT3G54360, AT3G54680, AT3G55310, AT3G55590, AT3G55690, AT3G56270,
AT3G56300, AT3G56870, AT3G56880, AT3G57120, AT3G57440, AT3G57450, AT3G57460, AT3G58090, AT3G58130, AT3G58600, AT3G58610, AT3G58660, AT3G59340, AT3G59640, AT3G60270, AT3G60300, AT3G60380, AT3G60490, AT3G60960, AT3G61100, AT3G61105, AT3G61260, AT3G61340, AT3G61520, AT3G61540,
AT3G61550, AT3G61670, AT3G61790, AT3G62050, AT3G62180, AT3G62200, AT3G62360, AT3G62370, AT3G62710, AT3G63510, AT4G00005, AT4G00300, AT4G01023, AT4G01240, AT4G01328, AT4G01330, AT4G01593, AT4G02210, AT4G02220, AT4G02655, AT4G02750, AT4G02940, AT4G03175, AT4G03405, AT4G03460,
AT4G03480, AT4G03565, AT4G03728, AT4G03830, AT4G04402, AT4G04925, AT4G04957, AT4G05090, AT4G05460, AT4G05490, AT4G06583, AT4G07408, AT4G07786, AT4G07932, AT4G08593, AT4G08878, AT4G08960, AT4G08967, AT4G09012, AT4G09649, AT4G09810, AT4G10596, AT4G10630, AT4G10845, AT4G11393,
AT4G11655, AT4G11800, AT4G11870, AT4G11930, AT4G12005, AT4G12010, AT4G12090, AT4G12100, AT4G12510, AT4G12540, AT4G12740, AT4G12950, AT4G13070, AT4G13110, AT4G13130, AT4G13360, AT4G13500, AT4G14170, AT4G14270, AT4G14320, AT4G14330, AT4G14548, AT4G14820, AT4G14840, AT4G14905,
AT4G15242, AT4G15730, AT4G15955, AT4G16090, AT4G16810, AT4G17483, AT4G17620, AT4G17910, AT4G18300, AT4G18520, AT4G18530, AT4G18580, AT4G18590, AT4G18860, AT4G19130, AT4G19270, AT4G19580, AT4G19865, AT4G19870, AT4G19920, AT4G19970, AT4G19980, AT4G19985, AT4G20030, AT4G20080,
AT4G20530, AT4G20540, AT4G20550, AT4G20560, AT4G20570, AT4G20580, AT4G20590, AT4G20600, AT4G20610, AT4G20620, AT4G20630, AT4G20640, AT4G20650, AT4G20670, AT4G20760, AT4G20770, AT4G20920, AT4G21192, AT4G21660, AT4G21820, AT4G21930, AT4G22120, AT4G22400, AT4G22630, AT4G22650,
AT4G22760, AT4G23330, AT4G23500, AT4G24644, AT4G25225, AT4G25290, AT4G25386, AT4G25710, AT4G25719, AT4G26120, AT4G26385, AT4G26390, AT4G26670, AT4G26680, AT4G26770, AT4G27050, AT4G27620, AT4G27660, AT4G28180, AT4G28440, AT4G29548, AT4G29550, AT4G29890, AT4G29980, AT4G30150,
AT4G30310, AT4G30640, AT4G31170, AT4G31180, AT4G31250, AT4G31290, AT4G31360, AT4G31760, AT4G32265, AT4G32350, AT4G33100, AT4G33170, AT4G33467, AT4G33500, AT4G34180, AT4G34450, AT4G34910, AT4G35380, AT4G35510, AT4G35820, AT4G36140, AT4G37409, AT4G37420, AT4G38225, AT4G38552,
AT4G38670, AT4G39060, AT4G39240, AT4G39520, AT4G39550, AT4G39590, AT4G39600, AT4G39615, AT5G01010, AT5G01595, AT5G01670, AT5G01760, AT5G01910, AT5G02430, AT5G02450, AT5G02480, AT5G02700, AT5G02950, AT5G02990, AT5G03020, AT5G03100, AT5G03350, AT5G03400, AT5G03490, AT5G03590,
AT5G03810, AT5G03820, AT5G03905, AT5G04047, AT5G04050, AT5G04350, AT5G04790, AT5G04800, AT5G04840, AT5G04885, AT5G05090, AT5G05120, AT5G05420, AT5G05657, AT5G05710, AT5G06010, AT5G06050, AT5G06165, AT5G06280, AT5G06330, AT5G06350, AT5G06590, AT5G06890, AT5G07740, AT5G07980,
AT5G08415, AT5G08420, AT5G09430, AT5G09445, AT5G09540, AT5G09560, AT5G09620, AT5G09655, AT5G09830, AT5G10400, AT5G10420, AT5G10540, AT5G10890, AT5G10920, AT5G11230, AT5G11240, AT5G11760, AT5G12150, AT5G12190, AT5G12236, AT5G12320, AT5G12910, AT5G13340, AT5G13350, AT5G14011,
AT5G14030, AT5G14280, AT5G14990, AT5G15175, AT5G15220, AT5G16160, AT5G16340, AT5G16375, AT5G16470, AT5G16740, AT5G16980, AT5G17000, AT5G17080, AT5G17130, AT5G17410, AT5G17540, AT5G17660, AT5G17900, AT5G18015, AT5G18040, AT5G18065, AT5G18140, AT5G18220, AT5G18260, AT5G18330,
AT5G18740, AT5G18790, AT5G18800, AT5G18920, AT5G19050, AT5G19340, AT5G20740, AT5G21970, AT5G22180, AT5G22730, AT5G22870, AT5G23411, AT5G23520, AT5G23700, AT5G24070, AT5G24355, AT5G24710, AT5G25020, AT5G25100, AT5G25400, AT5G25550, AT5G25750, AT5G25757, AT5G25990, AT5G26180,
AT5G26731, AT5G26749, AT5G26840, AT5G27330, AT5G27400, AT5G27410, AT5G27460, AT5G27470, AT5G27650, AT5G27730, AT5G27950, AT5G28010, AT5G28050, AT5G28262, AT5G28310, AT5G28320, AT5G28340, AT5G28400, AT5G28410, AT5G28560, AT5G28590, AT5G28740, AT5G28800, AT5G28821, AT5G30495,
AT5G32450, AT5G32613, AT5G35290, AT5G35300, AT5G35400, AT5G35604, AT5G35890, AT5G35930, AT5G36690, AT5G36780, AT5G37310, AT5G37430, AT5G38500, AT5G38520, AT5G38640, AT5G38890, AT5G38990, AT5G39020, AT5G39530, AT5G40460, AT5G40520, AT5G40530, AT5G40620, AT5G41100, AT5G41170,
AT5G41265, AT5G41270, AT5G41540, AT5G41590, AT5G41612, AT5G41614, AT5G41670, AT5G41690, AT5G41774, AT5G41800, AT5G41850, AT5G41860, AT5G42405, AT5G42440, AT5G42635, AT5G43100, AT5G43200, AT5G43245, AT5G43680, AT5G44090, AT5G44345, AT5G44710, AT5G45060, AT5G45200, AT5G45490,
AT5G45700, AT5G45790, AT5G46630, AT5G46874, AT5G47030, AT5G47150, AT5G47260, AT5G47310, AT5G47660, AT5G47930, AT5G48040, AT5G48530, AT5G48710, AT5G48770, AT5G49040, AT5G49152, AT5G49435, AT5G49920, AT5G50560, AT5G51410, AT5G51500, AT5G51740, AT5G52070, AT5G52380, AT5G52530,
AT5G52930, AT5G53440, AT5G53490, AT5G53700, AT5G54000, AT5G54240, AT5G54350, AT5G55640, AT5G55680, AT5G55855, AT5G56900, AT5G56910, AT5G56940, AT5G57080, AT5G57460, AT5G57565, AT5G57567, AT5G57610, AT5G57830, AT5G57890, AT5G58000, AT5G58020, AT5G58412, AT5G58800, AT5G59140,
AT5G59240, AT5G59250, AT5G59395, AT5G59530, AT5G60000, AT5G60010, AT5G60030, AT5G60080, AT5G61180, AT5G61370, AT5G61880, AT5G62240, AT5G62330, AT5G62360, AT5G62370, AT5G62950, AT5G62970, AT5G63370, AT5G63440, AT5G63690, AT5G64170, AT5G64180, AT5G64401, AT5G64880, AT5G65120,
AT5G65340, AT5G65480, AT5G65575, AT5G65609, AT5G65610, AT5G65840, AT5G65850, AT5G66060, AT5G66080, AT5G66180, AT5G66240, AT5G66430, AT5G66490, AT5G66540, AT5G66658, AT5G66970, AT5G66980, AT5G67245, ATARD2, ATDOF4.2, ATE2, ATGRIP, ATI1, ATIM, ATK1,
ATKDSA2, ATKRS-1, ATL63, ATMG00300, ATMG00660, ATMG00665, ATMRK1, ATP-PRT2, AtPOT1b, ATPUP13, ATRPAC42, ATS, ATSIK, ATUBC2-1, ATXR2, ATZW10, AUG2, AUG7, AUR1, BAM1, BARD1, BBX13, BGAL16, BGLU3, BGLU43,
BGLU44, BIO1, BON2, BON3, BPM4, BRCA2(IV), bZIP16, BZIP61, bZIP68, CA2, CALS1, Cand6, Cand7, CaS, CCP3, CDC48C, CDF1, CDKD1;3, CDPK6, CHX9, CID8, CIL, CINV1, CIPK17, CIPK26,
CIPK4, CIPK7, CKS, CLE43, CNBT1, CNGC6, CNGC9, COL4, COV1, CPK34, Cpn60beta2, CPSF73-I, CRF7, CUL3, CW7, CYCA1;2, CYCB1;3, CYCD3;3, CYP704A2, CYP705A18, CYP71A19, CYP71B21, CYP71B23, CYP77A5P, CYP79B3,
CYP89A6, CYP97A3, CYP98A8, CYP98A9, CYS2, CYTC6A, DABB1, DBR1, DEG15, DER2.1, DES1, DHDPS1, DHS2, DIM1A, DL1E, DMS11, DOF4.3, DOF4.5, DRM2, DRT100, DSEL, DSPTP1, DUO3, EDA3, eEF-1Bb1,
EIF3G2, eIFiso4G2, EIP9, ELC, ELF4-L1, emb1417, emb1513, EMB1674, emb1688, EMB1789, emb2076, emb2204, EMB2217, EMB2247, EMB2421, emb2444, EMB2786, EMP1, ENODL16, ER-ANT1, ERD9, ERF10, ETP1, EX2, EXO70D2,
EXO84B, EXP3, EXPA4, FBA4, FBH1, FCLY, FD3, FER3, FIB2, FIS1B, FLA13, FLA15, FLA16, FMN/FHY, FOP1, FP6, FRA1, FRI, FRL1, FRS1, FRS5, FUS9, FZL, GAMMA CAL2, GCH,
GDAP1, GDC1, GDH2, GDPD5, GEM, GEX2, GFA2, GGH2, GGH3, GIK, GLN1.3, GLP5, GLT1, GLYI8, GOA, GolS10, GPT2, GRP23, GRP2B, GS1, GSL05, GSTU13, GSTU4, GUS2, HA5,
HDA15, HDA9, HDG10, HEB1, HGPT, HLL, HMGB5, HPL1, HSFA7A, HSK, HSP93-III, HTA4, HTB9, HY5, IAA2, IMPL2, INO80, IPT2, IQD27, IRX14, J20, JAZ8, KAO2, KCS4, LARP1b,
LBD1, LBD11, LBD13, LCBK1, LCD1, LCV3, LDL2, LHCB4.2, LINC1, LLG1, LON1, LPA66, LPD1, LRP1, LRX3, LSF1, LST8-1, MAA3, maMYB, MAP18, MAP1D, MAP65-2, MAPKKK15, MAPKKK17, MBD12,
MBP1, MCM8, MCM9, MDHAR, MED9, MEE12, MEE48, MEE50, MEF8, MEKK1, MHX, MIR158b, MIR404, MIR406, MIR777, MIR823, MIR834, MIR849, MIRO2, MKK10, MNS3, MPK15, MRL7, MTA, MTO2,
MTP11, MYA1, MYB4R1, MYB51, MYB97, NAC004, NAC064, NAC069, NAC075, NAC077, NAR1, NBP35, NDB2, NDF5, NdhN, NF-YA6, NF-YB8, NF-YC7, NFD6, NFS1, NHL8, NIG, NIG1, NIR1, NLA,
nMAT1, NMD3, NMNAT, NOF1, NOGC1, NOV, NPQ1, NPSN13, NRAMP1, NRAMP2, NRPB8B, NTL8, NTMC2T5.1, NTT1, NUDT10, OEP7, OFP12, OFP9, OMR1, OPT4, ORC1A, ORTHL, OS9, OTLD1, OTP51,
PAB4, PAB5, PAB8, PAKRP1, PAP1, PAP2, PAP23, PD1, PERK6, PES2, PEX22, PEX4, PFC1, PGN, PGSIP1, PGSIP2, PGY2, PHB2, PHF1, PHT1;6, PHT3;1, PHT3;2, PHT4;6, PI-4KBETA2, PIN3,
PKP-ALPHA, PKP-BETA1, PLAT1, PLC2, PLDBETA2, PLL1, PLL4, PLSP1, PnsB4, Pnsl5, PP2-A12, PP2-A15, PP2-A7, PP2-B8, PPK1, PPR40, PQL3, PRA1.B2, PRA1.E, PRA1.G1, PRD1, PRMT10, PRMT4A, PRSL1, PRT1,
PSB27, PSD2, PSI-P, PSRP2, PTB1, PTR1, PUM13, PUM14, PUM20, PUM5, PUR5, PYL7, PyrD, RAB1C, RABA2c, RAE1, RALFL27, RAN3, RBL, RBP45B, RCY1, RDM1, RDUF2, RECQ4A, REN1,
REV3, REV7, RGTA1, RH1, RH36, RHB1A, RHC2A, RHS13, RIBA2, RIN13, RLK, RLM3, RLP16, RLP31, RLP50, RPA1A, RPA70C, RPB5D, RPF3, RPL23AA, RPL4, RPS15AD, RPSAb, RS27A, RTL1,
RUL1, RUS4, RWA4, SAG20, SAR3, SBP1, SBT3.5, SDN2, SDR5, SDRB, SEC5A, SELT, SERAT1;1, SERPIN1, SESA2, SIC, SIEL, SIGF, SINAT2, SIRB, SK11, SK12, SK16, SKIP4, smB,
SMO1-2, SMO2-2, SMP1, SNX2b, SOS4, SPHK2, SPL10, SPL2, SPR1, SPX4, SSP, STN8, STR16, STY46, SUA, SUT4, SVR3, SWAP70, SYN1, TAFII21, TBL1, TBL30, TBL42, TCL2, TDP1,
TED7, THO5, THY-2, TIF3B1, TK1b, TMKL1, TOP3A, TPL, TRI, TRM27, TRXF2, TTA2, TTG1, TTR1, TUA2, TUA5, TUB1, TY1, U6-29, UBC18, UBC2, UBC34, UBP24, UCC3, UDG4,
UGD1, UGT71B6, UGT71C3, UMAMIT16-psi, UMAMIT37, UMAMIT40, UNE18, UREF, VAMP726, VCR, VDAC4, VIIIB, VIM1, VIM2, VIM4, VPS35B, VTE5, WAKL1, WAKL5, WPP1, WRKY19, WRKY42, WRKY49, XDH2, XLG3,
XRN2, XXT5, YLMG2, ZCW7, ZW2
